One subsystem of 9925 (GEMsforTrophicLevels), a genome-scale metabolic model of Capra hircus: 13 reactions and 12 genes.

1. Medium-Chain Acyl Coenzyme A Dehydrogenase, EC 1.3.8.7, 1.3.8.8
   4(R),8-dimethyl-nonanoyl-CoA + FAD => 4(R),8-dimethyl-trans-2-nonenoyl-CoA + FADH2  (mitochondria)
   Genes: ACADL or LOC102190925 or LOC102179380
   Evidence: PMID 10407780, 9819701, 9469587

2. HMR_3523, EC 4.2.1.17
   4(R),8-dimethyl-trans-2-nonenoyl-CoA + H2O => 3(S)-hydroxy-4(R),8-dimethyl-nonanoyl-CoA  (mitochondria)
   Genes: ECHS1 and EHHADH and HADHA
   Evidence: PMID 10407780, 9819701, 9469587

3. HMR_3524, EC 1.1.1.35, 1.1.1.211
   3(S)-hydroxy-4(R),8-dimethyl-nonanoyl-CoA + NAD+ => 3-oxo-4(R),8-dimethyl-nonanoyl-CoA + H+ + NADH  (mitochondria)
   Genes: (ENSCHIG00000007828 or HADH) and HSD17B10 and HADHA
   Evidence: PMID 10407780, 9819701, 9469587

4. HMR_3525, EC 2.3.1.16, 1.1.1.211
   3-oxo-4(R),8-dimethyl-nonanoyl-CoA + CoA => 2(R),6-dimethyl-heptanoyl-CoA + acetyl-CoA  (mitochondria)
   Genes: HADHA and ACAA2 and HADHB
   Evidence: PMID 10407780, 9819701, 9469587

5. HMR_3526, EC 5.1.99.4
   2(R),6-dimethyl-heptanoyl-CoA => 2(S),6-dimethyl-heptanoyl-CoA  (mitochondria)
   Genes: AMACR
   Evidence: PMID 10407780, 9819701, 9469587

6. HMR_3527, EC 1.3.8.7, 1.3.8.8
   2(S),6-dimethyl-heptanoyl-CoA + FAD => 2,6-dimethyl-trans-2-heptenoyl-CoA + FADH2  (mitochondria)
   Genes: ACADL or LOC102190925 or LOC102179380
   Evidence: PMID 10407780, 9819701, 9469587

7. HMR_3528, EC 4.2.1.17
   2,6-dimethyl-trans-2-heptenoyl-CoA + H2O => 3(S)-hydroxy-2(S),6-dimethyl-heptanoyl-CoA  (mitochondria)
   Genes: ECHS1 and EHHADH and HADHA
   Evidence: PMID 9469587, 10407780, 9819701

8. HMR_3529, EC 1.1.1.35, 1.1.1.211
   3(S)-hydroxy-2(S),6-dimethyl-heptanoyl-CoA + NAD+ => 3-oxo-(2S)-methylisocapryloyl-CoA + H+ + NADH  (mitochondria)
   Genes: (ENSCHIG00000007828 or HADH) and HSD17B10 and HADHA
   Evidence: PMID 10407780, 9819701, 9469587

9. HMR_3530, EC 2.3.1.16, 1.1.1.211
   3-oxo-(2S)-methylisocapryloyl-CoA + CoA => 4-methyl-pentanoyl-CoA + propanoyl-CoA  (mitochondria)
   Genes: HADHA and ACAA2 and HADHB
   Evidence: PMID 10407780, 9819701, 9469587

10. HMR_3531, EC 1.3.8.7, 1.3.8.8
   4-methyl-pentanoyl-CoA + FAD => 4-methyl-trans-2-pentenoyl-CoA + FADH2  (mitochondria)
   Genes: ACADL or LOC102190925 or LOC102179380
   Evidence: PMID 9469587, 9819701, 10407780

11. HMR_3532, EC 4.2.1.17
   4-methyl-trans-2-pentenoyl-CoA + H2O => 3(S)-hydroxy-4-methyl-pentanoyl-CoA  (mitochondria)
   Genes: ECHS1 and EHHADH and HADHA
   Evidence: PMID 10407780, 9819701, 9469587

12. HMR_3533, EC 1.1.1.35, 1.1.1.211
   3(S)-hydroxy-4-methyl-pentanoyl-CoA + NAD+ => 3-oxo-4-methyl-pentanoyl-CoA + H+ + NADH  (mitochondria)
   Genes: (ENSCHIG00000007828 or HADH) and HSD17B10 and HADHA
   Evidence: PMID 10407780, 9819701, 9469587

13. HMR_3534, EC 2.3.1.16, 1.1.1.211
   3-oxo-4-methyl-pentanoyl-CoA + CoA => acetyl-CoA + isobutyryl-CoA  (mitochondria)
   Genes: HADHA and ACAA2 and HADHB
   Evidence: PMID 10407780, 9819701, 9469587

Subsystem: Beta oxidation of branched-chain fatty acids (mitochondrial)